Organism: Punica granatum
Source: MapMan bin assignment (PLAZA 5.0)

Genes assigned to this bin (1):
- PGR031G0232

MapMan bin: Amino acid metabolism > biosynthesis > pyruvate family > pyruvate-derived amino acids > dihydroxy-acid dehydratase
Identifier: 4.1.3.2.3
Parent bin: Amino acid metabolism > biosynthesis > pyruvate family > pyruvate-derived amino acids
